Glycine cleavage in Methylocystis SC2

Genome GCF_000304315.1 (Alphaproteobacteria); 5 of 5 orthologous groups present.

- GcvP1, Glycine cleavage system protein P (pyridoxal-binding), N-terminal domain (COG0403; EC 1.4.4.2): BN69_RS10190 (WP_014891519.1, 446 aa)
- GcvP2, Glycine cleavage system protein P (pyridoxal-binding), C-terminal domain (COG1003; EC 1.4.4.2): BN69_RS10195 (WP_014891520.1, 513 aa)
- GcvT, Glycine cleavage system protein T (aminomethyltransferase) (COG0404; EC 2.1.2.10): BN69_RS10180 (WP_051013273.1, 385 aa), BN69_RS13665 (WP_014892216.1, 815 aa)
- GcvH, Glycine cleavage system protein H (lipoate-binding) (COG0509): BN69_RS10185 (WP_014891518.1, 124 aa)
- Lpd, Dihydrolipoyl dehydrogenase (COG1249; EC 1.8.1.4): BN69_RS04865 (WP_014890446.1, 479 aa), BN69_RS06060 (WP_014890681.1, 457 aa), BN69_RS14860 (WP_014892459.1, 474 aa)
